A KEGG organism pathway
Organism: Onthophagus taurus (bull-headed dung beetle) (Eukaryotes > Animals > Insects > Coleoptera)
Genes are placed on KEGG's reference pathway by orthology. The organism may not use every step.

Interactions and regulation (reference wiring, genes placed by orthology):
* 111429577 [ANO6] group (111429577 [ANO6], 111417266 [ANO4], 111422166 [ANO4], 111429573 [ANO5]) changes state to Phosphatidylserine.
* 111423833 [XKR4_6_7]/111424459 [XKR4_6_7] changes state to Phosphatidylserine.
* 111424980 [DRS2] binds CDC50.
* 111424980 [DRS2] changes state to Phosphatidylserine.
* Calr binds LRP1.
* LRP1 binds ced-6.
* ced-6 activates Mtl group (Mtl, 111418042 [RAC1], 111419927 [RAC1], 111427979 [RAC1], 111427980 [RAC1], 111427989 [RAC1]).
* 111428095 [MEGF10_11] binds ced-6.
* hop phosphorylates rl.
* rl activates slbo.
* Dsor1 phosphorylates rl.
* rl indirectly induces expression of SERCA.
* SERCA indirectly inhibits CaMKII.
* CaMKII phosphorylates 111425152 [P38].
* 111425152 [P38] phosphorylates MAPk-Ak2.
* Crk activates mbc by binding.
* mbc activates Mtl group.
* Ced-12/111417775 [ELMO1] binds mbc.
* Rab5 binds Vps8 group (Vps8, Vps11, Vps16A, dor, car).
* Mkp3 inhibits rl.
* NAD+ activates Sirt1.
* Sirt1 activates exd.
* Vps11 group (Vps11, Vps16A, dor, car, Vps39, lt) binds Rab7.

Genes:
* 111419159: caspase Dronc-like [K04397; EC 3.4.22.60]
* 111422164: caspase-1-like isoform X1 [K04397; EC 3.4.22.60]
* 111427097: caspase drICE-like [K04397; EC 3.4.22.60]
* 111414191: 85/88 kDa calcium-independent phospholipase A2-like isoform X1 [K16343; EC 3.1.1.4]
* iPLA2-VIA (111423590): 85/88 kDa calcium-independent phospholipase A2 isoform X1 [K16343; EC 3.1.1.4]
* Tace (111419993): ADAM 17-like protease isoform X1 [K06059; EC 3.4.24.86]
* kuz (111413356): disintegrin and metalloproteinase domain-containing protein 10 isoform X1 [K06704; EC 3.4.24.81]
* 111420464: disintegrin and metalloproteinase domain-containing protein 10-like [K06704; EC 3.4.24.81]
* 111424671: disintegrin and metalloproteinase domain-containing protein 10-like [K06704; EC 3.4.24.81]
* 111422763: hypoxia-inducible factor 1-alpha isoform X1 [K08268]
* tgo (111414171): aryl hydrocarbon receptor nuclear translocator homolog isoform X1 [K09097]
* 111428635: aryl hydrocarbon receptor nuclear translocator homolog [K09097]
* hop (111424494): tyrosine-protein kinase hopscotch [K04447; EC 2.7.10.2]
* rl (111426930): mitogen-activated protein kinase ERK-A [K04371; EC 2.7.11.24]
* slbo (111424466): CCAAT/enhancer-binding protein [K10048]
* usp (111424709): retinoic acid receptor RXR-alpha-B [K08524]
* Dsor1 (111419628): dual specificity mitogen-activated protein kinase kinase dSOR1 [K04368; EC 2.7.12.2]
* CrebB (111427355): cyclic AMP-responsive element-binding protein 1 isoform X1 [K05870]
* SERCA (111427198): calcium-transporting ATPase sarcoplasmic/endoplasmic reticulum type isoform X1 [K05853; EC 7.2.2.10]
* CaMKII (111423765): calcium/calmodulin-dependent protein kinase type II alpha chain isoform X1 [K04515; EC 2.7.11.17]
* 111425152: mitogen-activated protein kinase p38b-like isoform X1 [K04441; EC 2.7.11.24]
* MAPk-Ak2 (111425293): MAP kinase-activated protein kinase 2 [K04443; EC 2.7.11.1]
* Mkp3 (111417252): dual specificity protein phosphatase Mpk3 [K04459; EC 3.1.3.16, 3.1.3.48]
* 111429577: anoctamin-6-like isoform X1 [K19500]
* 111417266: anoctamin-4-like [K19499]
* 111422166: anoctamin-4-like [K19499]
* 111429573: anoctamin-5-like [K19480]
* 111423833: XK-related protein 6-like [K26811]
* 111424459: XK-related protein 6-like [K26811]
* 111424980: probable phospholipid-transporting ATPase IA [K14802; EC 7.6.2.1]
* CDC50 (111424061): cell cycle control protein 50A [K26935]
* Fak (111424643): focal adhesion kinase 1 isoform X2 [K05725; EC 2.7.10.2]
* Crk (111425164): adapter molecule Crk [K04438]
* 111417775: engulfment and cell motility protein 1-like [K12366]
* Ced-12 (111424953): engulfment and cell motility protein 1 [K12366]
* mbc (111416025): dedicator of cytokinesis protein 1 isoform X1 [K13708]
* 111418042: ras-related protein Rac1 [K04392]
* 111419927: ras-related protein rac-2-like [K04392]
* Mtl (111424032): ras-related C3 botulinum toxin substrate 1 [K04392]
* 111427979: ras-like GTP-binding protein RhoL [K04392]
* 111427980: ras-related protein ced-10-like [K04392]
* 111427989: ras-related protein ced-10-like [K04392]
* Calr (111418461): calreticulin [K08057]
* LRP1 (111420910): low-density lipoprotein receptor-related protein 1 isoform X1 [K04550]
* 111428095: protein draper isoform X1 [K24068]
* ced-6 (111429506): PTB domain-containing adapter protein ced-6 [K23285]
* Rab5 (111416883): ras-related protein Rab-5C [K07888]
* Vps8 (111421040): vacuolar protein sorting-associated protein 8 homolog [K20178]
* Vps11 (111426113): vacuolar protein sorting-associated protein 11 homolog [K20179]
* Vps16A (111428355): vacuolar protein sorting-associated protein 16 homolog [K20180]
* dor (111426739): vacuolar protein sorting-associated protein 18 homolog isoform X1 [K20181]
* car (111418180): vacuolar protein sorting-associated protein 33A [K20182]
* Rab14 (111427876): ras-related protein Rab-14 [K07881]
* Vps39 (111425007): vam6/Vps39-like protein [K20183]
* lt (111417444): vacuolar protein sorting-associated protein 41 homolog [K20184]
* Rab7 (111415383): ras-related protein rab7 [K07897; EC 3.6.5.2]
* arg (111418407): arginase-1-like [K01476; EC 3.5.3.1]
* 111427292: arginase-1-like isoform X1 [K01476; EC 3.5.3.1]
* 111423655: ornithine decarboxylase 1-like [K01581; EC 4.1.1.17]
* whd (111419754): carnitine O-palmitoyltransferase 1, liver isoform isoform X1 [K08765; EC 2.3.1.21]
* 111417612: cytochrome b-c1 complex subunit Rieske, mitochondrial-like [K00411; EC 7.1.1.8]
* RFeS (111428803): cytochrome b-c1 complex subunit Rieske, mitochondrial [K00411; EC 7.1.1.8]
* Sirt1 (111418194): NAD-dependent protein deacetylase sirtuin-1 [K11411; EC 2.3.1.286]
* exd (111429050): homeobox protein extradenticle [K09355]
* 111414405: lysosomal acid lipase/cholesteryl ester hydrolase-like isoform X1 [K01052; EC 3.1.1.13]
* 111414406: gastric triacylglycerol lipase-like [K01052; EC 3.1.1.13]
* 111421300: lipase 3-like [K01052; EC 3.1.1.13]
* 111421301: lipase 3-like [K01052; EC 3.1.1.13]
* 111421302: lipase 3-like [K01052; EC 3.1.1.13]
* 111421303: lipase 3-like [K01052; EC 3.1.1.13]
* 111421741: lipase 3-like [K01052; EC 3.1.1.13]
* 111423341: lysosomal acid lipase/cholesteryl ester hydrolase-like [K01052; EC 3.1.1.13]
* 111423343: lipase 3-like [K01052; EC 3.1.1.13]
* 111423345: lipase 3-like [K01052; EC 3.1.1.13]
* 111423347: lipase 3-like [K01052; EC 3.1.1.13]
* 111424719: lysosomal phospholipase [K06129; EC 3.1.1.5]
* Glut1 (111428891): glucose transporter type 1 isoform X6 [K07299]
* 111429003: solute carrier family 2, facilitated glucose transporter member 1-like [K07299]
* csw (111415900): tyrosine-protein phosphatase non-receptor type 11-like isoform X1 [K07293; EC 3.1.3.48]
* 111420455: uncharacterized protein isoform X1 [K07293; EC 3.1.3.48]

The pathway described above: Efferocytosis - Onthophagus taurus (bull-headed dung beetle)
KEGG pathway otu04148
Class: Cellular Processes > Transport and catabolism
